MapMan bin: Protein biosynthesis > ribosome biogenesis > small ribosomal subunit (SSU) > SSU proteome > component RPS3a
Species: Aegilops tauschii
Database: MapMan bin assignment (PLAZA 5.0)
Identifier: 17.1.3.1.4
Parent bin: Protein biosynthesis > ribosome biogenesis > small ribosomal subunit (SSU) > SSU proteome

Genes assigned to this bin (1):
- AET4Gv20644700
